Organism: Pyronema omphalodes CBS 100304. Proteins placed by automatic annotation (unreviewed entries).

Sub-pathway: phosphatidylethanolamine from CDP-diacylglycerol
Step 1 of 2: CDP-diacylglycerol--serine O-phosphatidyltransferase (EC 2.7.8.8). Genes: PCON_03188 (U4LPI9)
  a CDP-1,2-diacyl-sn-glycerol + L-serine = a 1,2-diacyl-sn-glycero-3-phospho-L-serine + CMP + H(+) [RHEA:16913]
Step 2 of 2: phosphatidylserine decarboxylase (EC 4.1.1.65). Genes: PSD1 (PCON_13471, U4LVK8), PSD2 (PCON_01102, U4LW98)
  a 1,2-diacyl-sn-glycero-3-phospho-L-serine + H(+) = a 1,2-diacyl-sn-glycero-3-phosphoethanolamine + CO2 [RHEA:20828]

Not placed at a step:
Other members. Genes: PCON_10946 (U4LH52), PCON_08644 (U4LM81)

Pathway: phosphatidylethanolamine biosynthesis (phospholipid metabolism) in Pyronema omphalodes CBS 100304.
